Biotin biosynthesis in Edaphochlamys debaryana

Class: Cofactor biosynthesis. Proteins placed by automatic annotation (unreviewed entries).

Other members. Genes: HYH03_017523 (A0A835XFK1), HYH03_000445 (A0A835YFH6)
